Organism: Alkalihalophilus pseudofirmus OF4, genome GCF_000005825.2 (Bacilli); 1 of 15 orthologous groups of one pathway present.

- NuoL, Membrane H+-translocase/NADH:ubiquinone oxidoreductase subunit 5 (chain L)/Multisubunit Na+/H+ antiporter, MnhA subunit (COG1009; EC 7.1.1.2): BPOF4_RS05330 (WP_012958056.1, 805 aa)
  a ubiquinone + NADH + 5 H(+)(in) = a ubiquinol + NAD(+) + 4 H(+)(out)
Not found in this genome: NuoB (COG0377), NuoD (COG0649), NuoK (COG0713), NuoA (COG0838), NuoJ (COG0839), NuoC (COG0852), NuoH (COG1005), NuoN (COG1007), NuoM (COG1008), NuoG (COG1034), NuoI (COG1143), NuoF (COG1894), NuoE (COG1905), NDUFA12 (COG3761)

Pathway or system: NADH dehydrogenase.
